Folate metabolism in Prevotella multisaccharivorax DSM 17128
Subsystem of AGORA2 Prevotella multisaccharivorax DSM 17128, a genome-scale metabolic model of Prevotella multisaccharivorax DSM 17128, version 2.01. It holds 21 reactions and 15 genes.
Reactions are grouped by the subsystem they have in other AGORA2 strains.

1. 4-amino-4-deoxychorismate synthase, EC 2.6.1.85
   chorismate + L-glutamine → 4-amino-4-deoxychorismate + L-glutamate  (cytoplasm)
   Genes: PREMU_RS09185 or PREMU_RS09185 or PREMU_RS06725

2. 4-aminobenzoate synthase, EC 4.1.3.38
   4-amino-4-deoxychorismate → 4-Aminobenzoate + proton + Pyruvate  (cytoplasm)
   Genes: PREMU_RS07735

3. dihydropteroate synthase, EC 2.5.1.15
   2-Amino-4-hydroxy-6-hydroxymethyl-7,8-dihydropteridine + 4-Aminobenzoate → Dihydropteroate + Water  (cytoplasm)
   Genes: PREMU_RS04070

4. dihydrofolate synthase, EC 6.3.2.12
   ATP + Dihydropteroate + L-glutamate → ADP + 7,8-Dihydrofolate + proton + hydrogenphosphate  (cytoplasm)
   Genes: PREMU_RS12760 and PREMU_RS12760

5. dihydrofolate reductase, EC 1.5.1.3
   7,8-Dihydrofolate + Nicotinamide adenine dinucleotide phosphate ⇌ Folate + Nicotinamide adenine dinucleotide phosphate - reduced  (cytoplasm)
   Genes: PREMU_RS11555

6. Dihydrofolate Reductase, EC 1.5.1.3
   7,8-Dihydrofolate + proton + Nicotinamide adenine dinucleotide phosphate - reduced ⇌ Nicotinamide adenine dinucleotide phosphate + 5,6,7,8-Tetrahydrofolate  (cytoplasm)
   Genes: PREMU_RS11555

7. TetrahydrofolateL-glutamate gamma-ligase (ADP-forming), EC 6.3.2.17
   ATP + L-glutamate + 5,6,7,8-Tetrahydrofolate → ADP + proton + hydrogenphosphate + Tetrahydrofolyl-[Glu](2)  (cytoplasm)
   Genes: PREMU_RS12760 and PREMU_RS12760

8. Formate-Tetrahydrofolate Ligase, EC 6.3.2.17
   ATP + Formate + 5,6,7,8-Tetrahydrofolate → 10-Formyltetrahydrofolate + ADP + hydrogenphosphate  (cytoplasm)
   Genes: PREMU_RS08365

9. Folylpolyglutamate Synthetase (10Fthf), EC 6.3.2.17
   10-Formyltetrahydrofolate + ATP + 4 L-glutamate → 10-formyltetrahydrofolate-[Glu](5) + ADP + 3 Water + proton + hydrogenphosphate  (cytoplasm)
   Genes: PREMU_RS12760 and PREMU_RS12760

10. Methenyltetrahydrofolate Cyclohydrolase, EC 3.5.4.9
   Water + 5,10-Methenyltetrahydrofolate ⇌ 10-Formyltetrahydrofolate + proton  (cytoplasm)
   Genes: PREMU_RS08365 or (PREMU_RS13255 and PREMU_RS13255)

11. dihydropteroate synthase, EC 2.5.1.15
   2-Amino-4-hydroxy-6-hydroxymethyl-7,8-dihydropteridine diphosphate + 4-Aminobenzoate → Dihydropteroate + Diphosphate  (cytoplasm)
   Genes: PREMU_RS04070

12. alkaline phosphatase (Dihydroneopterin), EC 3.1.3.1
   7,8-dihydroneopterin 3-triphosphate(4-) + 3 Water → Dihydroneopterin + 2 proton + 3 hydrogenphosphate  (cytoplasm)
   Genes: PREMU_RS13665 or PREMU_RS05335

13. Meso-diaminopimelate D-dehydrogenase, EC 1.4.1.16
   meso-2,6-Diaminoheptanedioate + Water + Nicotinamide adenine dinucleotide phosphate ⇌ proton + L-2-Amino-6-oxopimelate + Nicotinamide adenine dinucleotide phosphate - reduced + Ammonium  (cytoplasm)
   Genes: PREMU_RS05055

14. 5-Formethyltetrahydrofolate Cyclo-Ligase, EC 6.3.3.2
   5-formyltetrahydrofolate(2-) + ATP → ADP + 5,10-Methenyltetrahydrofolate + hydrogenphosphate  (cytoplasm)
   Genes: PREMU_RS05485

15. Methylenetetrahydrofolate Dehydrogenase (NADP), EC 1.5.1.5
   5,10-Methylenetetrahydrofolate + Nicotinamide adenine dinucleotide phosphate ⇌ 5,10-Methenyltetrahydrofolate + Nicotinamide adenine dinucleotide phosphate - reduced  (cytoplasm)
   Genes: PREMU_RS13255 and PREMU_RS13255

16. 2-amino-4-hydroxy-6-hydroxymethyldihydropteridine diphosphokinase, EC 2.7.6.3
   2-Amino-4-hydroxy-6-hydroxymethyl-7,8-dihydropteridine + ATP → 2-Amino-4-hydroxy-6-hydroxymethyl-7,8-dihydropteridine diphosphate + AMP + proton  (cytoplasm)
   Genes: PREMU_RS06075

17. methylenetetrahydrofolate reductase NADPH2, EC 1.5.1.20
   5-Methyltetrahydrofolate + Nicotinamide adenine dinucleotide phosphate ⇌ 2 proton + 5,10-Methylenetetrahydrofolate + Nicotinamide adenine dinucleotide phosphate - reduced  (cytoplasm)
   Genes: PREMU_RS00835

18. GTP 7, 8-8, 9-Dihydrolase, EC 3.5.4.16
   GTP + Water → Formamidopyrimidine nucleoside triphosphate  (cytoplasm)
   Genes: PREMU_RS13095

19. Formamidopyrimidine Nucleoside Triphosphate 7, 8-8, 9-Dihydrolase, EC 3.5.4.16
   Formamidopyrimidine nucleoside triphosphate + Water → 2,5-Diaminopyrimidine nucleoside triphosphate + Formate + proton  (cytoplasm)
   Genes: PREMU_RS13095

20. GTP 7, 8-8, 9-Dihydrolase, EC 3.5.4.16
   2,5-Diaminopyrimidine nucleoside triphosphate → 2,5-Diamino-6-(5-triphosphoryl-3,4-trihydroxy-2-oxopentyl)- amino-4-oxopyrimidine  (cytoplasm)
   Genes: PREMU_RS13095

21. 2-Amino-4-Hydroxy-6- (Erythro-1, 2, 3-Trihydroxypropyl) Dihydropteridine Triphosphate 7, 8-8, 9-Dihydrolase, EC 3.5.4.16
   7,8-dihydroneopterin 3-triphosphate(4-) + Water → 2,5-Diamino-6-(5-triphosphoryl-3,4-trihydroxy-2-oxopentyl)- amino-4-oxopyrimidine  (cytoplasm)
   Genes: PREMU_RS13095